Lactobacillus amylotrophicus DSM 20534 (Tjmoutinho/Lactobacillus): Glycolysis / Gluconeogenesis
Organism: Amylolactobacillus amylotrophicus DSM 20534
20 reactions and 21 genes.
The model file names no subsystems; reactions are grouped by the subsystem or pathway that their identifiers have in BiGG, VMH, KEGG or MetaCyc, so a group may be only a fragment of its pathway.

reaction | equation | compartment | EC | gene rule | PMID
rxn00519_c: ITP:oxaloacetate carboxy-lyase (adding ITP; phosphoenolpyruvate-forming) | Oxaloacetate + ITP ⇌ CO2 + Phosphoenolpyruvate + IDP | cytosol | 4.1.1.32 | 1423722_._3_._peg_._846 | -
rxn00148_c: ATP:pyruvate 2-O-phosphotransferase | ATP + Pyruvate ⇌ ADP + Phosphoenolpyruvate + H+ | cytosol | 2.7.1.40 | 1423722_._3_._peg_._261 | -
rxn00305_c: GTP:oxaloacetate carboxy-lyase (adding GTP;phosphoenolpyruvate-forming) | Oxaloacetate + GTP ⇌ CO2 + GDP + Phosphoenolpyruvate | cytosol | 4.1.1.32 | 1423722_._3_._peg_._846 | -
rxn00459_c: 2-phospho-D-glycerate hydro-lyase (phosphoenolpyruvate-forming) | 2-Phospho-D-glycerate ⇌ H2O + Phosphoenolpyruvate | cytosol | 4.2.1.11 | 1423722_._3_._peg_._467 | -
rxn03482_c: Salicin 6-phosphate glucohydrolase | H2O + Salicin-6P → beta-D-Glucose 6-phosphate + Saligenin | cytosol | 3.2.1.86 | (1423722_._3_._peg_._811 or 1423722_._3_._peg_._826 or 1423722_._3_._peg_._827 or 1423722_._3_._peg_._829) or (1423722_._3_._peg_._811 or 1423722_._3_._peg_._826 or 1423722_._3_._peg_._827 or 1423722_._3_._peg_._829) | -
rxn02380_c: beta-D-Glucose 6-phosphate ketol-isomerase | beta-D-Glucose 6-phosphate ⇌ D-fructose-6-phosphate | cytosol | 5.3.1.9 | 1423722_._3_._peg_._383 | -
rxn01169_c: ATP:beta-D-glucose 6-phosphotransferase | ATP + beta-D-Glucose ⇌ ADP + H+ + beta-D-Glucose 6-phosphate | cytosol | 2.7.1.1, 2.7.1.2 | 1423722_._3_._peg_._16 | -
rxn01977_c: alpha-D-Glucose 6-phosphate ketol-isomerase | D-glucose-6-phosphate ⇌ beta-D-Glucose 6-phosphate | cytosol | 5.1.3.15, 5.3.1.9 | 1423722_._3_._peg_._383 | -
rxn00781_c: D-Glyceraldehyde-3-phosphate:NAD+ oxidoreductase(phosphorylating) | NAD + Phosphate + Glyceraldehyde3-phosphate ⇌ NADH + H+ + 1,3-Bisphospho-D-glycerate | cytosol | 1.2.1.12, 1.2.1.59 | 1423722_._3_._peg_._470 | -
rxn01100_c: ATP:3-phospho-D-glycerate 1-phosphotransferase | ATP + 3-Phosphoglycerate ⇌ ADP + 1,3-Bisphospho-D-glycerate | cytosol | 2.7.2.3 | 1423722_._3_._peg_._469 | -
rxn01216_c: 3-phospho-D-glycerate 1,2-phosphomutase | H+ + 1,3-Bisphospho-D-glycerate ⇌ DPG | cytosol | 5.4.2.1, 5.4.2.4 | 1423722_._3_._peg_._485 | -
rxn00499_c: (S)-Lactate:NAD+ oxidoreductase | NAD + L-Lactate ⇌ NADH + Pyruvate + H+ | cytosol | 1.1.1.27 | 1423722_._3_._peg_._787 or 1423722_._3_._peg_._787 | -
rxn00011_c: pyruvate:thiamin diphosphate acetaldehydetransferase (decarboxylating) | Pyruvate + TPP + H+ → CO2 + 2-Hydroxyethyl-ThPP | cytosol | 1.2.4.1, 2.2.1.6, 4.1.1.1 | 1423722_._3_._peg_._299 and 1423722_._3_._peg_._300 | -
rxn02342_c: 2-(alpha-Hydroxyethyl)thiamine diphosphate:lipoamide | Lipoamide + 2-Hydroxyethyl-ThPP ⇌ TPP + S-Acetyldihydrolipoamide | cytosol | 1.2.4.1 | 1423722_._3_._peg_._299 and 1423722_._3_._peg_._300 | -
rxn01871_c: acetyl-CoA:enzyme N6-(dihydrolipoyl)lysine S-acetyltransferase | Acetyl-CoA + Dihydrolipoamide ⇌ CoA + S-Acetyldihydrolipoamide | cytosol | 2.3.1.12 | 1423722_._3_._peg_._298 | -
rxn00747_c: D-glyceraldehyde-3-phosphate aldose-ketose-isomerase | Glyceraldehyde3-phosphate ⇌ Glycerone-phosphate | cytosol | 5.3.1.1 | 1423722_._3_._peg_._468 | -
rxn03481_c: Arbutin 6-phosphate glucohydrolase | H2O + Arbutin-6P → Quinol + beta-D-Glucose 6-phosphate | cytosol | 3.2.1.86 | (1423722_._3_._peg_._811 or 1423722_._3_._peg_._826 or 1423722_._3_._peg_._827 or 1423722_._3_._peg_._829) or (1423722_._3_._peg_._811 or 1423722_._3_._peg_._826 or 1423722_._3_._peg_._827 or 1423722_._3_._peg_._829) | -
rxn01106_c: 2-Phospho-D-glycerate 2,3-phosphomutase | 2-Phospho-D-glycerate ⇌ 3-Phosphoglycerate | cytosol | 5.4.2.1, 5.4.2.11, 5.4.2.12 | 1423722_._3_._peg_._1222 or 1423722_._3_._peg_._873 | -
rxn00543_c: Ethanol:NAD+ oxidoreductase | NAD + Ethanol ⇌ NADH + H+ + Acetaldehyde | cytosol | 1.1.1.1, 1.1.1.71 | 1423722_._3_._peg_._136 or 1423722_._3_._peg_._136 | -
rxn00704_c: alpha-D-Glucose 1-phosphate 1,6-phosphomutase | Glucose-1-phosphate ⇌ D-glucose-6-phosphate | cytosol | 5.4.2.2, 5.4.2.5 | 1423722_._3_._peg_._1251 | -

Genes: 1423722_._3_._peg_._299, 1423722_._3_._peg_._300, 1423722_._3_._peg_._846, 1423722_._3_._peg_._261, 1423722_._3_._peg_._811, 1423722_._3_._peg_._826, 1423722_._3_._peg_._827, 1423722_._3_._peg_._829, 1423722_._3_._peg_._470, 1423722_._3_._peg_._383, 1423722_._3_._peg_._787, 1423722_._3_._peg_._468, 1423722_._3_._peg_._298, 1423722_._3_._peg_._16, 1423722_._3_._peg_._469, 1423722_._3_._peg_._1222, 1423722_._3_._peg_._873, 1423722_._3_._peg_._136, 1423722_._3_._peg_._467, 1423722_._3_._peg_._485, 1423722_._3_._peg_._1251